# Dppa2
Organism: Rattus norvegicus (translated from human by orthology)
Identifier: A0A8I6A7G1

Regulation collected from pathway and interaction resources:
Binding partners, no direction known: A0A0G2K3W8 [HPRD, SPIKE; PMID 16189514]; A0A8I5ZLP2 [HPRD, SPIKE; PMID 16189514]; A0A8I6A5Y0 [HPRD, SPIKE; PMID 16189514]; A0A8I6A7F7 [HPRD, SPIKE; PMID 16189514, 16713569]; A0A8I6A9Y1 [HPRD, SPIKE; PMID 16189514, 16713569]; A0A8I6GLQ0 [HPRD, SPIKE; PMID 16189514, 16713569]; A6HG06 [HPRD, SPIKE; PMID 16189514, 16713569]; A6JLZ2 [HPRD, SPIKE; PMID 16189514]; Ap2m1 [HPRD, SPIKE; PMID 16189514, 16713569]; Dppa4 [HPRD, SPIKE; PMID 16189514]; Dvl3 [HPRD, SPIKE; PMID 16189514]; Fxr2 [HPRD, SPIKE; PMID 16189514, 16713569]; Pbxip1 [HPRD, SPIKE; PMID 16189514, 16713569]; Plod3 [HPRD, SPIKE; PMID 16189514]; Zfp647 [HPRD, SPIKE; PMID 16189514]